One subsystem of ccrgem Chondrus 1.3, a genome-scale metabolic model of Chondrus crispus: 7 reactions and 21 genes.

1. carbonic anhydrase
   H+ + hydrogencarbonate ⇌ CO2 + H2O  (cytosol)
   Genes: (CHC_T00007098001_1) or (CHC_T00002086001_1) or (CHC_T00010062001_1) or (CHC_T00010311001_1) or (CHC_T00010321001_1) or (CHC_T00010321001)

2. Aspartate aminotransferase
   2-oxoglutarate + L-aspartate ⇌ oxaloacetate + L-glutamate  (cytosol)
   Genes: (CHC_T00003344001_1) or (CHC_T00009477001_1) or (CHC_T00006498001_1) or (CHC_T00005085001_1) or (CHC_T00010197001) or (CHC_T00008432001) or (CHC_T00010017001) or (CHC_T00009477001)

3. aspartate aminotransferase
   L-aspartate + 2-oxoglutarate ⇌ L-glutamate + oxaloacetate  (cytosol)
   Genes: (CHC_T00003344001_1) or (CHC_T00009477001_1) or (CHC_T00006498001_1) or (CHC_T00005085001_1) or (CHC_T00010197001) or (CHC_T00008432001) or (CHC_T00010017001) or (CHC_T00009477001)

4. NADP-malic enzyme
   NADPH + H+ + oxaloacetate → (S)-malate + NADP+  (cytosol)
   Genes: (CHC_T00009563001) or (CHC_T00008878001)

5. (S)-Malate:NADP+ oxidoreductase(oxaloacetate-decarboxylating)
   (S)-malate + NADP+ → CO2 + pyruvate + NADPH  (cytosol)
   Genes: (CHC_T00009563001_1) or (CHC_T00008878001_1)

6. ATP:pyruvate,orthophosphate phosphotransferase
   ATP + pyruvate + phosphate → AMP + phosphoenolpyruvate + diphosphate + H+  (cytosol)
   Genes: (CHC_T00008992001_1) or (CHC_T00008789001_1)

7. PEP carboxylase
   hydrogencarbonate + phosphoenolpyruvate → phosphate + oxaloacetate  (cytosol)
   Genes: CHC_T00008437001_1

Subsystem: C4 photosynthetic carbon assimilation cycle, PEPCK type